Methylglyoxal degradation in Xiphophorus maculatus

Class: Secondary metabolite metabolism. Proteins placed by automatic annotation (unreviewed entries).

Sub-pathway: (R)-lactate from methylglyoxal
Step 1 of 2: lactoylglutathione lyase (EC 4.4.1.5). Genes: GLO1 (M4ABD4)
  (R)-S-lactoylglutathione = methylglyoxal + glutathione [RHEA:19069]
